Tricarboxylic acid cycle in Natrialba hulunbeirensis JCM 10989

Class: Carbohydrate metabolism. Proteins placed by automatic annotation (unreviewed entries).

Sub-pathway: (S)-malate from fumarate
Step 1 of 1: fumarate hydratase (EC 4.2.1.2). Genes: fumC (C483_19295, L9ZM06)
  (S)-malate = fumarate + H2O [RHEA:12460]

Sub-pathway: isocitrate from oxaloacetate
Step 1 of 2: citrate synthase (unknown stereospecificity) (EC 2.3.3.16); citrate (Si)-synthase (EC 2.3.3.1). Genes: C483_07227 (M0A1V7)
  oxaloacetate + acetyl-CoA + H2O = citrate + CoA + H(+) [RHEA:16845]

Sub-pathway: succinate from succinyl-CoA (ligase route)
Step 1 of 1: succinate--CoA ligase (ADP-forming) (EC 6.2.1.5); succinate--CoA ligase (GDP-forming) (EC 6.2.1.4). Genes: sucD (C483_03710, M0A655), sucC (C483_03715, M0A7A6)
  succinate + ATP + CoA = succinyl-CoA + ADP + phosphate [RHEA:17661]
  GTP + succinate + CoA = succinyl-CoA + GDP + phosphate [RHEA:22120]
